FoF1-type ATP synthase in Haematobacter massiliensis OT1

Genome GCF_004328555.1 (Alphaproteobacteria); 9 of 12 orthologous groups present.

- AtpA, FoF1-type ATP synthase, alpha subunit (COG0056; EC 7.1.2.2): HmaOT1_RS04550 (WP_035708192.1, 512 aa)
- AtpD, FoF1-type ATP synthase, beta subunit (COG0055; EC 7.1.2.2): HmaOT1_RS04560 (WP_035708198.1, 472 aa)
- AtpG, FoF1-type ATP synthase, gamma subunit (COG0224; EC 7.1.2.2): HmaOT1_RS04555 (WP_035708195.1, 291 aa)
- AtpH, FoF1-type ATP synthase, delta subunit (COG0712; EC 7.1.2.2): HmaOT1_RS04545 (WP_084684001.1, 189 aa)
- AtpC, FoF1-type ATP synthase, epsilon subunit (COG0355; EC 7.1.2.2): HmaOT1_RS04565 (WP_035708202.1, 132 aa)
- AtpB, FoF1-type ATP synthase, membrane subunit a (COG0356; EC 7.1.2.2): HmaOT1_RS08755 (WP_051910925.1, 236 aa)
- AtpF, FoF1-type ATP synthase, membrane subunit b or b' (COG0711; EC 7.1.2.2): HmaOT1_RS08740 (WP_035706074.1, 187 aa), HmaOT1_RS08745 (WP_035706077.1, 173 aa)
- AtpE, FoF1-type ATP synthase, membrane subunit c/Archaeal/vacuolar-type H+-ATPase, subunit K (COG0636; EC 7.1.2.2): HmaOT1_RS08750 (WP_035706080.1, 78 aa)
- AtpZ, FoF1-type ATP synthase AtpZ/Atp1/AtpQ subunit, putative Ca2+/Mg2+ transporter (COG5336; EC 7.1.2.2): HmaOT1_RS08760 (WP_035706086.1, 111 aa)
Not found in this genome: AtpI (COG3312), Atp1 (COG5756), AtpR (COG5757)
